Organism: Arabidopsis thaliana
Source: MapMan bin assignment (MapMan store resource 532)

Genes assigned to this bin (1):
- AT5G46850 (phosphatidylinositol-glycan biosynthesis class X-like protein)

MapMan bin: Protein modification > lipidation > glycophosphatidylinositol (GPI) anchor addition > GPI pre-assembly > mannosyltransferase-I complex > stabilizing component PIG-X
Identifier: 18.3.4.1.3.2
Parent bin: Protein modification > lipidation > glycophosphatidylinositol (GPI) anchor addition > GPI pre-assembly > mannosyltransferase-I complex
